A KEGG organism pathway
Organism: Enhydra lutris kenyoni (northern sea otter) (Eukaryotes > Animals > Mammals > Carnivora)
Projected from a reference pathway through KEGG orthologs, so not all of it need apply to this organism.

[Reaction sequence 1]
1) Tetrahydrofolate <=> 5,10-Methylenetetrahydrofolate. 5,10-Methylenetetrahydrofolate + Glycine + H2O <=> Tetrahydrofolate + L-Serine (R00945, EC 2.1.2.1). Catalysed by glycine hydroxymethyltransferase: 111139266, 111160147.
2) 5,10-Methylenetetrahydrofolate <=> 5,10-Methenyltetrahydrofolate. 5,10-Methylenetetrahydrofolate + NADP+ <=> 5,10-Methenyltetrahydrofolate + NADPH (R01220, EC 1.5.1.5). Catalysed by methylenetetrahydrofolate dehydrogenase (NADP+) / methenyltetrahydrofolate cyclohydrolase / formyltetrahydrofolate synthetase: 111139993. Alternatively: 5,10-Methylenetetrahydrofolate + NAD+ <=> 5,10-Methenyltetrahydrofolate + NADH (R01218, EC 1.5.1.15). Catalysed by methylenetetrahydrofolate dehydrogenase(NAD+) / 5,10-methenyltetrahydrofolate cyclohydrolase: 111147981, MTHFD2L (111149085).
3) 5,10-Methenyltetrahydrofolate <=> 10-Formyltetrahydrofolate. 5,10-Methenyltetrahydrofolate + H2O <=> 10-Formyltetrahydrofolate + H+ (R01655, EC 3.5.4.9). Catalysed by methylenetetrahydrofolate dehydrogenase (NADP+) / methenyltetrahydrofolate cyclohydrolase / formyltetrahydrofolate synthetase: 111139993; methylenetetrahydrofolate dehydrogenase(NAD+) / 5,10-methenyltetrahydrofolate cyclohydrolase: 111147981, MTHFD2L.
4) 10-Formyltetrahydrofolate <=> Tetrahydrofolate. Tetrahydrofolate + Formate + ATP <=> ADP + Orthophosphate + 10-Formyltetrahydrofolate (R00943, EC 6.3.4.3). Catalysed by methylenetetrahydrofolate dehydrogenase (NADP+) / methenyltetrahydrofolate cyclohydrolase / formyltetrahydrofolate synthetase: 111139993; monofunctional C1-tetrahydrofolate synthase, mitochondrial: 111158692.

[Reaction sequence 2]
1) L-Methionine => S-Adenosyl-L-methionine. Orthophosphate + Diphosphate + S-Adenosyl-L-methionine <=> ATP + L-Methionine + H2O (R00177, EC 2.5.1.6). Catalysed by S-adenosylmethionine synthetase: MAT2B (111141243), 111145291, 111147898.
2) S-Adenosyl-L-methionine => S-Adenosyl-L-homocysteine. S-Adenosyl-L-methionine + DNA cytosine <=> S-Adenosyl-L-homocysteine + 5-Methylcytosine in DNA (R04858, EC 2.1.1.37). Catalysed by DNA (cytosine-5)-methyltransferase 1: 111162394; DNA (cytosine-5)-methyltransferase 3: 111141559, 111154048.
3) S-Adenosyl-L-homocysteine => L-Homocysteine. S-Adenosyl-L-homocysteine + H2O <=> Adenosine + L-Homocysteine (R00192, EC 3.13.2.1). Catalysed by adenosylhomocysteinase: 111141424, 111143580, AHCYL2 (111151926).
4) L-Serine + L-Homocysteine => L-Cystathionine. L-Serine + L-Homocysteine <=> L-Cystathionine + H2O (R01290, EC 4.2.1.22). Catalysed by cystathionine beta-synthase: CBS (111155735).

[Reaction sequence 3]
1) Choline => Betaine aldehyde. Choline + Acceptor <=> Betaine aldehyde + Reduced acceptor (R01025, EC 1.1.99.1). Catalysed by choline dehydrogenase: 111143739.
2) Betaine aldehyde => Betaine. Betaine aldehyde + NAD+ + H2O <=> Betaine + NADH + 2 H+ (R02565, EC 1.2.1.8). Catalysed by aldehyde dehydrogenase family 7 member A1: 111148305. Alternatively: Betaine aldehyde + NADP+ + H2O <=> Betaine + NADPH + 2 H+ (R02566, EC 1.2.1.8). Catalysed by aldehyde dehydrogenase family 7 member A1: 111148305.

[Reaction sequence 4]
1) Betaine => N,N-Dimethylglycine. Betaine + L-Homocysteine <=> N,N-Dimethylglycine + L-Methionine (R02821, EC 2.1.1.5). Catalysed by betaine-homocysteine S-methyltransferase: 111148342.
2) N,N-Dimethylglycine => Sarcosine. N,N-Dimethylglycine + Tetrahydrofolate + Electron-transferring flavoprotein <=> Sarcosine + 5,10-Methylenetetrahydrofolate + Reduced electron-transferring flavoprotein (R01565, EC 1.5.8.4). Catalysed by dimethylglycine dehydrogenase: 111148380.
3) Sarcosine => Glycine. Sarcosine + Tetrahydrofolate + Electron-transferring flavoprotein <=> Glycine + 5,10-Methylenetetrahydrofolate + Reduced electron-transferring flavoprotein (R00611, EC 1.5.8.3). Catalysed by sarcosine dehydrogenase: 111146213.

[Further reactions]
  L-Cystathionine => L-Cysteine. L-Cystathionine + H2O <=> L-Cysteine + Ammonia + 2-Oxobutanoate (R01001, EC 4.4.1.1). Catalysed by cystathionine gamma-lyase: 111143199.
  5-Methyltetrahydrofolate <=> Tetrahydrofolate. 5-Methyltetrahydrofolate + L-Homocysteine <=> Tetrahydrofolate + L-Methionine (R00946, EC 2.1.1.13). Catalysed by 5-methyltetrahydrofolate--homocysteine methyltransferase: 111144793.
  Tetrahydrofolate <=> 5,10-Methylenetetrahydrofolate. [Protein]-S8-aminomethyldihydrolipoyllysine + Tetrahydrofolate <=> Dihydrolipoylprotein + 5,10-Methylenetetrahydrofolate + Ammonia (R04125, EC 2.1.2.10). Catalysed by glycine cleavage system T protein (aminomethyltransferase): 111144024.
  5,10-Methylenetetrahydrofolate => 5-Methyltetrahydrofolate. 5-Methyltetrahydrofolate + NADP+ <=> 5,10-Methylenetetrahydrofolate + NADPH + H+ (R01224, EC 1.5.1.53). Catalysed by methylenetetrahydrofolate reductase (NADPH): MTHFR (111154700).
  5,10-Methylenetetrahydrofolate <=> Dihydrofolate. dUMP + 5,10-Methylenetetrahydrofolate <=> Dihydrofolate + dTMP (R02101, EC 2.1.1.45). Catalysed by thymidylate synthase: 111142534.
  Dihydrofolate <=> Tetrahydrofolate. Tetrahydrofolate + NAD+ <=> Dihydrofolate + NADH + H+ (R00936, EC 1.5.1.3). Catalysed by dihydrofolate reductase: 111148259.
  Dihydrofolate <=> Tetrahydrofolate. Tetrahydrofolate + NADP+ <=> Dihydrofolate + NADPH + H+ (R00939, EC 1.5.1.3). Catalysed by dihydrofolate reductase: 111148259.
  5,10-Methenyltetrahydrofolate => Folinic acid. Folinic acid <=> 5,10-Methenyltetrahydrofolate + H2O (R02300, EC 2.1.2.10). Catalysed by glycine cleavage system T protein (aminomethyltransferase): 111144024.
  Folinic acid => 5,10-Methenyltetrahydrofolate. ATP + Folinic acid + H+ <=> ADP + Orthophosphate + 5,10-Methenyltetrahydrofolate (R02301, EC 6.3.3.2). Catalysed by 5-formyltetrahydrofolate cyclo-ligase: 111152567.
  5,10-Methenyltetrahydrofolate <=> 5-Formiminotetrahydrofolate. 5-Formiminotetrahydrofolate + H+ <=> 5,10-Methenyltetrahydrofolate + Ammonia (R02302, EC 4.3.1.4). Catalysed by glutamate formiminotransferase / formiminotetrahydrofolate cyclodeaminase: 111155802.
  5-Formiminotetrahydrofolate <=> Tetrahydrofolate. 5-Formiminotetrahydrofolate + L-Glutamate <=> Tetrahydrofolate + N-Formimino-L-glutamate (R02287, EC 2.1.2.5). Catalysed by glutamate formiminotransferase / formiminotetrahydrofolate cyclodeaminase: 111155802.
  5,10-Methenyltetrahydrofolate => Tetrahydrofolate. 5'-Phosphoribosylglycinamide + 5,10-Methenyltetrahydrofolate + H2O <=> 5'-Phosphoribosyl-N-formylglycinamide + Tetrahydrofolate (R04326, EC 2.1.2.2). Catalysed by phosphoribosylamine--glycine ligase / phosphoribosylglycinamide formyltransferase / phosphoribosylformylglycinamidine cyclo-ligase: 111155699.
  Folinic acid => Tetrahydrofolate. Folinic acid + L-Glutamate <=> Tetrahydrofolate + N-Formyl-L-glutamate (R03189, EC 2.1.2.5). Catalysed by glutamate formiminotransferase / formiminotetrahydrofolate cyclodeaminase: 111155802.
  10-Formyltetrahydrofolate => Tetrahydrofolate. 10-Formyltetrahydrofolate + NADP+ + H2O <=> Tetrahydrofolate + CO2 + NADPH + H+ (R00941, EC 1.5.1.6). Catalysed by formyltetrahydrofolate dehydrogenase: 111142084, 111159051.
  10-Formyltetrahydrofolate <=> Tetrahydrofolate. 10-Formyltetrahydrofolate + 5'-Phosphoribosylglycinamide <=> Tetrahydrofolate + 5'-Phosphoribosyl-N-formylglycinamide (R04325, EC 2.1.2.2). Catalysed by phosphoribosylamine--glycine ligase / phosphoribosylglycinamide formyltransferase / phosphoribosylformylglycinamidine cyclo-ligase: 111155699.
  10-Formyltetrahydrofolate <=> Tetrahydrofolate. 10-Formyltetrahydrofolate + 1-(5'-Phosphoribosyl)-5-amino-4-imidazolecarboxamide <=> Tetrahydrofolate + 1-(5'-Phosphoribosyl)-5-formamido-4-imidazolecarboxamide (R04560, EC 2.1.2.3). Catalysed by phosphoribosylaminoimidazolecarboxamide formyltransferase / IMP cyclohydrolase: ATIC (111141217).
  Glycine + S-Adenosyl-L-methionine => Sarcosine + S-Adenosyl-L-homocysteine. S-Adenosyl-L-methionine + Glycine <=> S-Adenosyl-L-homocysteine + Sarcosine (R00367, EC 2.1.1.20). Catalysed by glycine N-methyltransferase: 111147599, 111147995.
  Folate => Tetrahydrofolate. Tetrahydrofolate + 2 NAD+ <=> Folate + 2 NADH + 2 H+ (R00937, EC 1.5.1.3). Catalysed by dihydrofolate reductase: 111148259.
  Folate => Tetrahydrofolate. Tetrahydrofolate + 2 NADP+ <=> Folate + 2 NADPH + 2 H+ (R00940, EC 1.5.1.3). Catalysed by dihydrofolate reductase: 111148259.
  Folate <=> Dihydrofolate. Dihydrofolate + NAD+ <=> Folate + NADH + H+ (R02235, EC 1.5.1.3). Catalysed by dihydrofolate reductase: 111148259.
  Folate <=> Dihydrofolate. Dihydrofolate + NADP+ <=> Folate + NADPH + H+ (R02236, EC 1.5.1.3). Catalysed by dihydrofolate reductase: 111148259.

[Other genes on the map]
  111156624: glycine dehydrogenase (decarboxylating), mitochondrial [K00281; EC 1.4.4.2]
  111155288: dihydrolipoyl dehydrogenase, mitochondrial isoform X1 [K00382; EC 1.8.1.4]
  111152838: glycine cleavage system H protein, mitochondrial [K02437]

The pathway described above: One carbon pool by folate - Enhydra lutris kenyoni (northern sea otter)
KEGG pathway elk00670
Class: Metabolism > Metabolism of cofactors and vitamins

[Modules complete in this genome]
  Methionine degradation (M00035)
  C1-unit interconversion, eukaryotes (M00141)
  Cysteine biosynthesis, homocysteine + serine => cysteine (M00338)
  Betaine biosynthesis, choline => betaine (M00555)
  Glycine cleavage system (M00621)
  Betaine metabolism, animals, betaine => glycine (M00974)
